Organism: Beta vulgaris subsp. vulgaris
Source: MapMan bin assignment (MapMan store resource 534)

Genes assigned to this bin (1):
- bv8_190710_qkzy

MapMan bin: Coenzyme metabolism > prenylquinone biosynthesis > ubiquinone biosynthesis > accessory protein activities > accessory protein (COQ9)
Identifier: 7.8.3.5.3
Parent bin: Coenzyme metabolism > prenylquinone biosynthesis > ubiquinone biosynthesis > accessory protein activities
